# Sulfur relay system - Streptomyces sp. NL15-2K
KEGG pathway kbu04122
Organism: Streptomyces sp. NL15-2K (Prokaryotes > Bacteria > Actinomycetota > Streptomyces)
The steps and any description are KEGG's general ones. This genome's genes are matched to them by orthology.
Class: Genetic Information Processing > Folding, sorting and degradation

Ubiquitin and ubiquitin-like proteins (Ubls) are signalling messengers that control many cellular functions, such as cell proliferation, apoptosis, and DNA repair. It is suggested that Ub-protein modification evolved from prokaryotic sulfurtransfer systems. Molybdenum cofactor (Moco) and thiamin are sulfur-containing cofactors whose biosynthesis includes a key sulfur transfer step that uses unique sulfur carrier proteins, MoaD and ThiS. Ubiquitin, MoaD, and ThiS are all structurally related proteins whose C-termini are activated through adenylation by homologous E1-like enzymes. s2T biosynthesis may share similar chemistry with Moco and thiamin synthesis. In Saccharomyces cerevisiae, Urm1 and Uba4 function as part of a ubl protein conjugation system, though they have sequence homology to bacterial sulfur-transfer enzymes and the ability to function in sulfur transfer.

Interactions and regulation (reference wiring, genes placed by orthology):
* Q4V64_13430 [iscS]/Q4V64_37060 [iscS] activates Q4V64_23960 [TST]/Q4V64_39070 [TST]/Q4V64_50125 [TST].
* Q4V64_19435 [moaD]/Q4V64_23450 [moaD]/Q4V64_23980 [moaD] binds moeZ.
* Q4V64_19435 [moaD]/Q4V64_23450 [moaD]/Q4V64_23980 [moaD] activates Q4V64_34795 [MOCS2B].
* Q4V64_13430 [iscS]/Q4V64_37060 [iscS] activates moeZ.

Genes:
* Q4V64_13430: aminotransferase class V-fold PLP-dependent enzyme [K04487; EC 2.8.1.7]
* Q4V64_37060: cysteine desulfurase family protein [K04487; EC 2.8.1.7]
* Q4V64_23960: sulfurtransferase [K01011; EC 2.8.1.1, 2.8.1.2]
* Q4V64_39070: sulfurtransferase [K01011; EC 2.8.1.1, 2.8.1.2]
* Q4V64_50125: sulfurtransferase [K01011; EC 2.8.1.1, 2.8.1.2]
* mnmA (Q4V64_37070): tRNA 2-thiouridine(34) synthase MnmA [K00566; EC 2.8.1.13]
* Q4V64_34795: molybdenum cofactor biosynthesis protein MoaE [K03635; EC 2.8.1.12]
* moaA (Q4V64_11255): GTP 3',8-cyclase MoaA [K03639; EC 4.1.99.22]
* Q4V64_19435: MoaD/ThiS family protein [K03636]
* Q4V64_23450: MoaD/ThiS family protein [K03636]
* Q4V64_23980: MoaD/ThiS family protein [K03636]
* moeZ (Q4V64_34675): adenylyltransferase/sulfurtransferase MoeZ [K21147; EC 2.7.7.80, 2.7.7.-, 2.8.1.11, 2.8.1.-]
* moaC (Q4V64_21460): cyclic pyranopterin monophosphate synthase MoaC [K03637; EC 4.6.1.17]
* thiS (Q4V64_13185): sulfur carrier protein ThiS [K03154]
* Q4V64_19430: cysteine synthase [K21148; EC 2.5.1.113]
* Q4V64_35575: pyridoxal-phosphate dependent enzyme [K21148; EC 2.5.1.113]
* Q4V64_19445: M67 family metallopeptidase [K21140; EC 3.13.1.6]
